Organism: Triticum dicoccoides
Source: MapMan bin assignment (PLAZA 5.0)

Symbiosis signalling pathway (40):
LOC119302814, TRIDC1BG051680, TRIDC3AG037470, TRIDC4BG041760, LOC119267084, LOC119289285, LOC119286593, LOC119281408, LOC119275551, TRIDC4AG051610, TRIDC5AG070820, TRIDC3BG061280, TRIDC6AG057870, LOC119288678, LOC119288731, LOC119287433, LOC119294546, LOC119321816, TRIDC5BG033730, LOC119364765, TRIDC2AG023680, LOC119355600, LOC119303893, LOC119334738, LOC119275604,
TRIDC6AG024210, TRIDC1BG023680, LOC119293751, LOC119288094, TRIDC6BG029530, TRIDC5BG079100, LOC119267683, LOC119269738, LOC119267728, LOC119367596, TRIDC5BG055240, TRIDC2BG070230, TRIDC4BG054710, TRIDC5AG032100, LOC119295169

Arbuscule branching (10):
- TRIDC4AG057670
- TRIDC7AG011180
- LOC119272722 (GRAS family protein RAD1-like)
- LOC119279786 (GRAS family protein RAD1-like)
- TRIDC3AG055860
- TRIDC3BG062610
- LOC119326730 (AP2-like ethylene-responsive transcription factor At1g79700)
- TRIDC2AG011200
- LOC119310493 (AP2-like ethylene-responsive transcription factor At1g79700)
- TRIDC2BG013750

Lipid biosynthesis (5):
TRIDC4AG039020 LOC119291523 TRIDC1AG020850 LOC119284641 TRIDC4BG010290

Solute transport (6):
LOC119268695, LOC119276616, LOC119289289, TRIDC4BG002220, TRIDC5AG033070, TRIDC5BG034830

MapMan bin: External stimuli response > symbiont
Identifier: 26.10
Parent bin: External stimuli response
Child terms with annotated genes: External stimuli response > symbiont > symbiosis signalling pathway (40); External stimuli response > symbiont > arbuscule branching (10); External stimuli response > symbiont > lipid biosynthesis (5); External stimuli response > symbiont > solute transport (6)
